Riboflavin metabolism - Dyella kyungheensis
KEGG pathway dky00740
Organism: Dyella kyungheensis (Prokaryotes > Bacteria > other Gammaproteobacteria > Dyella)
Projected from a reference pathway through KEGG orthologs, so not all of it need apply to this organism.
Only part of this genome's gene assignments is listed here.
Class: Metabolism > Metabolism of cofactors and vitamins

Reactions
  GTP => 2,5-Diamino-6-(5-phospho-D-ribosylamino)pyrimidin-4(3H)-one. GTP + 4 H2O <=> Formate + 2,5-Diamino-6-(5-phospho-D-ribosylamino)pyrimidin-4(3H)-one + 2 Orthophosphate (R00425, EC 3.5.4.25). Catalysed by 3,4-dihydroxy 2-butanone 4-phosphate synthase / GTP cyclohydrolase II: ribBA (ACN9MB_04760).
  2,5-Diamino-6-(5-phospho-D-ribosylamino)pyrimidin-4(3H)-one => 5-Amino-6-(5'-phosphoribosylamino)uracil. 2,5-Diamino-6-(5-phospho-D-ribosylamino)pyrimidin-4(3H)-one + H2O <=> 5-Amino-6-(5'-phosphoribosylamino)uracil + Ammonia (R03459, EC 3.5.4.26). Catalysed by diaminohydroxyphosphoribosylaminopyrimidine deaminase / 5-amino-6-(5-phosphoribosylamino)uracil reductase: ribD (ACN9MB_04740).
  5-Amino-6-(5'-phosphoribosylamino)uracil => 5-Amino-6-(5'-phospho-D-ribitylamino)uracil. 5-Amino-6-(5'-phospho-D-ribitylamino)uracil + NADP+ <=> 5-Amino-6-(5'-phosphoribosylamino)uracil + NADPH + H+ (R03458, EC 1.1.1.193). Catalysed by diaminohydroxyphosphoribosylaminopyrimidine deaminase / 5-amino-6-(5-phosphoribosylamino)uracil reductase: ribD.
  D-Ribulose 5-phosphate => L-3,4-Dihydroxybutan-2-one 4-phosphate. D-Ribulose 5-phosphate <=> L-3,4-Dihydroxybutan-2-one 4-phosphate + Formate (R07281, EC 4.1.99.12). Catalysed by 3,4-dihydroxy 2-butanone 4-phosphate synthase / GTP cyclohydrolase II: ribBA.
  5-Amino-6-(1-D-ribitylamino)uracil + L-3,4-Dihydroxybutan-2-one 4-phosphate => 6,7-Dimethyl-8-(D-ribityl)lumazine. 5-Amino-6-(1-D-ribitylamino)uracil + L-3,4-Dihydroxybutan-2-one 4-phosphate <=> 6,7-Dimethyl-8-(D-ribityl)lumazine + 2 H2O + Orthophosphate (R04457, EC 2.5.1.78). Catalysed by 6,7-dimethyl-8-ribityllumazine synthase: ribE (ACN9MB_04770).
  FMN => Riboflavin. FMN + H2O <=> Riboflavin + Orthophosphate (R00548, EC 3.1.3.2). Catalysed by 4-phytase / acid phosphatase: ACN9MB_10080.
